Peptidoglycan biosynthesis in Dickeya parazeae Ech586

Class: Cell wall biogenesis. Proteins placed by automatic annotation (unreviewed entries).

Member: D-alanine--D-alanine ligase (EC 6.3.2.4). Genes: ddl (Dd586_0704, D2BSH8)
  2 D-alanine + ATP = D-alanyl-D-alanine + ADP + phosphate + H(+) [RHEA:11224]
Member: UDP-N-acetylmuramate dehydrogenase (EC 1.3.1.98). Genes: murB (Dd586_0205, D2C1E1)
  UDP-N-acetyl-alpha-D-muramate + NADP(+) = UDP-N-acetyl-3-O-(1-carboxyvinyl)-alpha-D-glucosamine + NADPH + H(+) [RHEA:12248]
Member: glutamate racemase (EC 5.1.1.3). Genes: murI (Dd586_3923, D2BYU6)
  L-glutamate = D-glutamate [RHEA:12813]
Member: UDP-N-acetylmuramoyl-L-alanine--D-glutamate ligase (EC 6.3.2.9). Genes: murD (Dd586_3534, D2BWL1)
  UDP-N-acetyl-alpha-D-muramoyl-L-alanine + D-glutamate + ATP = UDP-N-acetyl-alpha-D-muramoyl-L-alanyl-D-glutamate + ADP + phosphate + H(+) [RHEA:16429]
Member: UDP-N-acetylglucosamine 1-carboxyvinyltransferase (EC 2.5.1.7). Genes: murA (Dd586_0298, D2C219)
  phosphoenolpyruvate + UDP-N-acetyl-alpha-D-glucosamine = UDP-N-acetyl-3-O-(1-carboxyvinyl)-alpha-D-glucosamine + phosphate [RHEA:18681]
Member: UDP-N-acetylmuramate--L-alanine ligase (EC 6.3.2.8). Genes: murC (Dd586_3531, D2BWK8)
  UDP-N-acetyl-alpha-D-muramate + L-alanine + ATP = UDP-N-acetyl-alpha-D-muramoyl-L-alanine + ADP + phosphate + H(+) [RHEA:23372]
Member: UDP-N-acetylmuramoyl-L-alanyl-D-glutamate--2,6-diaminopimelate ligase (EC 6.3.2.13). Genes: murE (Dd586_3537, D2BWL4)
  UDP-N-acetyl-alpha-D-muramoyl-L-alanyl-D-glutamate + meso-2,6-diaminopimelate + ATP = UDP-N-acetyl-alpha-D-muramoyl-L-alanyl-gamma-D-glutamyl-meso-2,6-diaminopimelate + ADP + phosphate + H(+) [RHEA:23676]
Member: peptidoglycan glycosyltransferase (EC 2.4.99.28). Genes: Dd586_3134 (D2BUC2), mrdB (Dd586_1136, D2BUT9), ftsW (Dd586_3533, D2BWL0), Dd586_3807 (D2BY45), mtgA (Dd586_0313, D2C234)
  [GlcNAc-(1->4)-Mur2Ac(oyl-L-Ala-gamma-D-Glu-L-Lys-D-Ala-D-Ala)](n)-di-trans,octa-cis-undecaprenyl diphosphate + beta-D-GlcNAc-(1->4)-Mur2Ac(oyl-L-Ala-gamma-D-Glu-L-Lys-D-Ala-D-Ala)-di-trans,octa-cis-undecaprenyl diphosphate = [GlcNAc-(1->4)-Mur2Ac(oyl-L-Ala-gamma-D-Glu-L-Lys-D-Ala-D-Ala)](n+1)-di-trans,octa-cis-undecaprenyl diphosphate + di-trans,octa-cis-undecaprenyl diphosphate + H(+) [RHEA:23708]
Member: UDP-N-acetylmuramoyl-tripeptide--D-alanyl-D-alanine ligase (EC 6.3.2.10). Genes: murF (Dd586_3536, D2BWL3)
  D-alanyl-D-alanine + UDP-N-acetyl-alpha-D-muramoyl-L-alanyl-gamma-D-glutamyl-meso-2,6-diaminopimelate + ATP = UDP-N-acetyl-alpha-D-muramoyl-L-alanyl-gamma-D-glutamyl-meso-2,6-diaminopimeloyl-D-alanyl-D-alanine + ADP + phosphate + H(+) [RHEA:28374]
Member: phospho-N-acetylmuramoyl-pentapeptide-transferase (EC 2.7.8.13). Genes: mraY (Dd586_3535, D2BWL2)
  UDP-N-acetyl-alpha-D-muramoyl-L-alanyl-gamma-D-glutamyl-meso-2,6-diaminopimeloyl-D-alanyl-D-alanine + di-trans,octa-cis-undecaprenyl phosphate = di-trans,octa-cis-undecaprenyl diphospho-N-acetyl-alpha-D-muramoyl-L-alanyl-D-glutamyl-meso-2,6-diaminopimeloyl-D-alanyl-D-alanine + UMP [RHEA:28386]
Member: undecaprenyldiphospho-muramoylpentapeptide beta-N-acetylglucosaminyltransferase (EC 2.4.1.227). Genes: murG (Dd586_3532, D2BWK9)
  di-trans,octa-cis-undecaprenyl diphospho-N-acetyl-alpha-D-muramoyl-L-alanyl-D-glutamyl-meso-2,6-diaminopimeloyl-D-alanyl-D-alanine + UDP-N-acetyl-alpha-D-glucosamine = di-trans,octa-cis-undecaprenyl diphospho-[N-acetyl-alpha-D-glucosaminyl-(1->4)]-N-acetyl-alpha-D-muramoyl-L-alanyl-D-glutamyl-meso-2,6-diaminopimeloyl-D-alanyl-D-alanine + UDP + H(+) [RHEA:31227]
Other members. Genes: Dd586_0695 (D2BSG9), Dd586_1134 (D2BUT7), mrdA (Dd586_1137, D2BUU0), Dd586_3250 (D2BV15), ftsI (Dd586_1345, D2BW54), ftsI (Dd586_3538, D2BWL5), Dd586_1624 (D2BXN6), Dd586_1655 (D2BXR7), murJ (Dd586_2212, D2C0Z5), Dd586_2333 (D2C1P0)
